Phospholipid metabolism in Mycobacterium innocens

Class: Lipid metabolism. Proteins placed by automatic annotation (unreviewed entries).

Other members. Genes: pgsA2 (LAUMK13_01830, A0A498Q1X0), pgsA1_1 (LAUMK13_02668, A0A498Q2S1)
